Organism: Polymorphospora rubra. Proteins placed by automatic annotation (unreviewed entries).

Member: galactokinase (EC 2.7.1.6). Genes: galK (Prubr_33120, A0A810MYF2)
  alpha-D-galactose + ATP = alpha-D-galactose 1-phosphate + ADP + H(+) [RHEA:13553]
Member: UDP-glucose--hexose-1-phosphate uridylyltransferase (EC 2.7.7.12). Genes: galT (Prubr_14700, A0A810MWU1)
  alpha-D-galactose 1-phosphate + UDP-alpha-D-glucose = alpha-D-glucose 1-phosphate + UDP-alpha-D-galactose [RHEA:13989]
Member: UDP-glucose 4-epimerase (EC 5.1.3.2). Genes: Prubr_33130 (A0A810MYV4), galE/exoB (Prubr_42230, A0A810N1A9)
  UDP-alpha-D-glucose = UDP-alpha-D-galactose [RHEA:22168]

Pathway: galactose metabolism (carbohydrate metabolism) in Polymorphospora rubra.
